MapMan bin: Cell wall organisation > callose > regulatory beta-1,3 glucanase (BG_ppap)
Species: Lonicera japonica
Database: MapMan bin assignment (PLAZA 5.0)
Identifier: 21.7.3
Parent bin: Cell wall organisation > callose

Genes assigned to this bin (2):
- Lj2A153T85
- Lj8A198T55
